Menaquinone biosynthesis in Nocardioides lianchengensis

Class: Quinol/quinone metabolism. Proteins placed by automatic annotation (unreviewed entries).

Sub-pathway: menaquinol from 1,4-dihydroxy-2-naphthoate
Step 1 of 2: 1,4-dihydroxy-2-naphthoate polyprenyltransferase (EC 2.5.1.74). Genes: menA (SAMN05421872_10743, A0A1G6TDD1)
  an all-trans-polyprenyl diphosphate + 1,4-dihydroxy-2-naphthoate + H(+) = a 2-demethylmenaquinol + CO2 + diphosphate [RHEA:26478]
Step 2 of 2: demethylmenaquinone methyltransferase (EC 2.1.1.163). Genes: menG (SAMN05421872_10763, A0A1G6THN9)
  a 2-demethylmenaquinol + S-adenosyl-L-methionine = a menaquinol + S-adenosyl-L-homocysteine + H(+) [RHEA:42640]

Not placed at a step:
Member: o-succinylbenzoate synthase (EC 4.2.1.113). Genes: menC (SAMN05421872_10746, A0A1G6TFF5)
  (1R,6R)-6-hydroxy-2-succinyl-cyclohexa-2,4-diene-1-carboxylate = 2-succinylbenzoate + H2O [RHEA:10196]
Member: 1,4-dihydroxy-2-naphthoyl-CoA synthase (EC 4.1.3.36). Genes: menB (SAMN05421872_11442, A0A1G6ZUQ9)
  2-succinylbenzoyl-CoA + H(+) = 1,4-dihydroxy-2-naphthoyl-CoA + H2O [RHEA:26562]
Other members. Genes: SAMN05421872_106112 (A0A1G6SFJ4)
